# Photosynthesis > calvin cycle > ribulose-1,5-bisphosphat carboxylase/oxygenase (RuBisCo) activity > RuBisCo regulation > ATP-dependent activase (RCA)

Organism: Carpinus fangiana
Source: MapMan bin assignment (PLAZA 5.0)

Genes assigned to this bin (1):
- Cfa011552

Identifier: 1.2.1.3.2
Parent bin: Photosynthesis > calvin cycle > ribulose-1,5-bisphosphat carboxylase/oxygenase (RuBisCo) activity > RuBisCo regulation
